UMP biosynthesis via de novo pathway in Rufibacter ruber

Class: Pyrimidine metabolism. Proteins placed by automatic annotation (unreviewed entries).

Sub-pathway: (S)-dihydroorotate from bicarbonate
Step 1 of 3: carbamoyl-phosphate synthase (glutamine-hydrolyzing) (EC 6.3.5.5); glutaminase (EC 3.5.1.2). Genes: carA (FHS90_004256, A0A839GYJ6)
  hydrogencarbonate + L-glutamine + 2 ATP + H2O = carbamoyl phosphate + L-glutamate + 2 ADP + phosphate + 2 H(+) [RHEA:18633]
  L-glutamine + H2O = L-glutamate + NH4(+) [RHEA:15889]
Step 2 of 3: aspartate carbamoyltransferase (EC 2.1.3.2). Genes: pyrB (FHS90_001519, A0A839GSN0)
  carbamoyl phosphate + L-aspartate = N-carbamoyl-L-aspartate + phosphate + H(+) [RHEA:20013]

Sub-pathway: orotate from (S)-dihydroorotate (quinone route)
Step 1 of 1: dihydroorotate dehydrogenase (quinone) (EC 1.3.5.2). Genes: pyrD (FHS90_000111, A0A839G7K9)
  (S)-dihydroorotate + a quinone = orotate + a quinol [RHEA:30187]

Sub-pathway: UMP from orotate
Step 1 of 2: orotate phosphoribosyltransferase (EC 2.4.2.10). Genes: pyrE (FHS90_002762, A0A839GMI8)
  orotidine 5'-phosphate + diphosphate = orotate + 5-phospho-alpha-D-ribose 1-diphosphate [RHEA:10380]
Step 2 of 2: orotidine-5'-phosphate decarboxylase (EC 4.1.1.23). Genes: FHS90_000114 (A0A839GKC1)
  orotidine 5'-phosphate + H(+) = UMP + CO2 [RHEA:11596]
